Folate biosynthesis - Flavobacterium alkalisoli
KEGG pathway fak00790
Organism: Flavobacterium alkalisoli (Prokaryotes > Bacteria > Bacteroidota > Flavobacterium)
Derived from the reference map by orthology, which does not show that the pathway is active here.
Class: Metabolism > Metabolism of cofactors and vitamins

Tetrahydrofolate biosynthesis, GTP => THF (module M00126, partly present):
(1) GTP => Formamidopyrimidine nucleoside triphosphate. GTP + H2O <=> Formamidopyrimidine nucleoside triphosphate (R00428, EC 3.5.4.16). Catalysed by GTP cyclohydrolase IA: folE (FUA48_17370).
(2) Formamidopyrimidine nucleoside triphosphate => 2,5-Diaminopyrimidine nucleoside triphosphate. Formamidopyrimidine nucleoside triphosphate + H2O <=> 2,5-Diaminopyrimidine nucleoside triphosphate + Formate (R05046, EC 3.5.4.16). Catalysed by GTP cyclohydrolase IA: folE.
(3) 2,5-Diaminopyrimidine nucleoside triphosphate <=> 2,5-Diamino-6-(5'-triphosphoryl-3',4'-trihydroxy-2'-oxopentyl)-amino-4-oxopyrimidine (R05048, EC 3.5.4.16). Catalysed by GTP cyclohydrolase IA: folE.
(4) 2,5-Diamino-6-(5'-triphosphoryl-3',4'-trihydroxy-2'-oxopentyl)-amino-4-oxopyrimidine => 7,8-Dihydroneopterin 3'-triphosphate. 7,8-Dihydroneopterin 3'-triphosphate + H2O <=> 2,5-Diamino-6-(5'-triphosphoryl-3',4'-trihydroxy-2'-oxopentyl)-amino-4-oxopyrimidine (R04639, EC 3.5.4.16). Catalysed by GTP cyclohydrolase IA: folE.
(5) 7,8-Dihydroneopterin 3'-triphosphate => Dihydroneopterin phosphate. Reaction R04638. No gene is listed for this step.
(6) Dihydroneopterin phosphate => 7,8-Dihydroneopterin. Reaction R04621. No gene is listed for this step.
- Alternative to steps 5-6: 7,8-Dihydroneopterin 3'-triphosphate => 7,8-Dihydroneopterin. 7,8-Dihydroneopterin 3'-triphosphate + 3 H2O <=> 7,8-Dihydroneopterin + 3 Orthophosphate (R04620, EC 3.1.3.1). Catalysed by alkaline phosphatase: FUA48_15615.
(7) 7,8-Dihydroneopterin => 6-(Hydroxymethyl)-7,8-dihydropterin. 7,8-Dihydroneopterin <=> Glycolaldehyde + 6-(Hydroxymethyl)-7,8-dihydropterin (R03504, EC 4.1.2.25). Catalysed by 7,8-dihydroneopterin aldolase/epimerase/oxygenase: folB (FUA48_04105).
(8) 6-(Hydroxymethyl)-7,8-dihydropterin => 6-Hydroxymethyl-7,8-dihydropterin diphosphate. Reaction R03503. No gene is listed for this step.
(9) From the product of step 7: 6-(Hydroxymethyl)-7,8-dihydropterin => Dihydropteroate. 6-(Hydroxymethyl)-7,8-dihydropterin + 4-Aminobenzoate <=> Dihydropteroate + H2O (R03066, EC 2.5.1.15). Catalysed by dihydropteroate synthase: folP (FUA48_10195).
(10) From the product of step 8: 6-Hydroxymethyl-7,8-dihydropterin diphosphate => Dihydropteroate. 6-Hydroxymethyl-7,8-dihydropterin diphosphate + 4-Aminobenzoate <=> Diphosphate + Dihydropteroate (R03067, EC 2.5.1.15). Catalysed by dihydropteroate synthase: folP.
(11) Dihydropteroate => Dihydrofolate. ATP + Dihydropteroate + L-Glutamate <=> ADP + Orthophosphate + Dihydrofolate (R02237, EC 6.3.2.12, 6.3.2.17). Catalysed by dihydrofolate synthase / folylpolyglutamate synthase: FUA48_06950.
(12) Dihydrofolate <=> Tetrahydrofolate. Tetrahydrofolate + NAD+ <=> Dihydrofolate + NADH + H+ (R00936, EC 1.5.1.3). Catalysed by dihydrofolate reductase: FUA48_06590. Alternatively: Tetrahydrofolate + NADP+ <=> Dihydrofolate + NADPH + H+ (R00939, EC 1.5.1.3). Catalysed by dihydrofolate reductase: FUA48_06590.

PreQ1 biosynthesis, GTP => 7-Aminomethyl-7-deazaguanine (module M00988, partly present):
(1) GTP => Formamidopyrimidine nucleoside triphosphate. Reaction R00428 (folE), as in step 1 of module M00126.
(2) Formamidopyrimidine nucleoside triphosphate => 2,5-Diaminopyrimidine nucleoside triphosphate. Reaction R05046 (folE), as in step 2 of module M00126.
(3) 2,5-Diaminopyrimidine nucleoside triphosphate => 2,5-Diamino-6-(5'-triphosphoryl-3',4'-trihydroxy-2'-oxopentyl)-amino-4-oxopyrimidine. Reaction R05048 (folE), as in step 3 of module M00126.
(4) 2,5-Diamino-6-(5'-triphosphoryl-3',4'-trihydroxy-2'-oxopentyl)-amino-4-oxopyrimidine => 7,8-Dihydroneopterin 3'-triphosphate. Reaction R04639 (folE), as in step 4 of module M00126.
(5) 7,8-Dihydroneopterin 3'-triphosphate => 6-Carboxy-5,6,7,8-tetrahydropterin. 7,8-Dihydroneopterin 3'-triphosphate + H2O <=> 6-Carboxy-5,6,7,8-tetrahydropterin + Acetaldehyde + Triphosphate (R09959, EC 4.1.2.50). Catalysed by 6-pyruvoyltetrahydropterin/6-carboxytetrahydropterin synthase: FUA48_07790, FUA48_05245.
(6) 6-Carboxy-5,6,7,8-tetrahydropterin => 7-Carboxy-7-carbaguanine. 6-Carboxy-5,6,7,8-tetrahydropterin <=> 7-Carboxy-7-carbaguanine + Ammonia (R10002, EC 4.3.99.3). Catalysed by 7-carboxy-7-deazaguanine synthase: FUA48_06830.
(7) 7-Carboxy-7-carbaguanine => 7-Cyano-7-carbaguanine. 2 ATP + Ammonia + 7-Carboxy-7-carbaguanine <=> 2 AMP + 2 Diphosphate + 7-Cyano-7-carbaguanine (R09978, EC 6.3.4.20). Catalysed by 7-cyano-7-deazaguanine synthase: FUA48_05835.
(8) 7-Cyano-7-carbaguanine => 7-Aminomethyl-7-carbaguanine. Reaction R07605. No gene is listed for this step.

Further reactions:
- GTP => 2,5-Diamino-6-(5-phospho-D-ribosylamino)pyrimidin-4(3H)-one. GTP + 4 H2O <=> Formate + 2,5-Diamino-6-(5-phospho-D-ribosylamino)pyrimidin-4(3H)-one + 2 Orthophosphate (R00425, EC 3.5.4.25). Catalysed by 3,4-dihydroxy 2-butanone 4-phosphate synthase / GTP cyclohydrolase II: ribB (FUA48_14015).
- 7,8-Dihydroneopterin 3'-triphosphate => 6-Pyruvoyltetrahydropterin. 7,8-Dihydroneopterin 3'-triphosphate <=> 6-Pyruvoyltetrahydropterin + Triphosphate (R04286, EC 4.2.3.12). Catalysed by 6-pyruvoyltetrahydropterin/6-carboxytetrahydropterin synthase: FUA48_07790, FUA48_05245.
- 7,8-Dihydroneopterin => 7,8-Dihydroxanthopterin. 7,8-Dihydroneopterin + Oxygen <=> 7,8-Dihydroxanthopterin + Formate + Glycolaldehyde (R11037, EC 1.13.11.81). Catalysed by 7,8-dihydroneopterin aldolase/epimerase/oxygenase: folB.
- 7,8-Dihydroneopterin <=> 7,8-Dihydromonapterin (R11073, EC 5.1.99.8). Catalysed by 7,8-dihydroneopterin aldolase/epimerase/oxygenase: folB.
- Dihydrofolate <=> Folate. Dihydrofolate + NAD+ <=> Folate + NADH + H+ (R02235, EC 1.5.1.3). Catalysed by dihydrofolate reductase: FUA48_06590.
- Folate => Tetrahydrofolate. Tetrahydrofolate + 2 NAD+ <=> Folate + 2 NADH + 2 H+ (R00937, EC 1.5.1.3). Catalysed by dihydrofolate reductase: FUA48_06590.
- Tetrahydrofolate <=> THF-L-glutamate. ATP + Tetrahydrofolate + L-Glutamate <=> ADP + Orthophosphate + THF-L-glutamate (R00942, EC 6.3.2.17). Catalysed by dihydrofolate synthase / folylpolyglutamate synthase: FUA48_06950.
- Folate => Tetrahydrofolate. Tetrahydrofolate + 2 NADP+ <=> Folate + 2 NADPH + 2 H+ (R00940, EC 1.5.1.3). Catalysed by dihydrofolate reductase: FUA48_06590.
- Dihydrofolate <=> Folate. Dihydrofolate + NADP+ <=> Folate + NADPH + H+ (R02236, EC 1.5.1.3). Catalysed by dihydrofolate reductase: FUA48_06590.
- Tetrahydrobiopterin => 4a-Hydroxytetrahydrobiopterin. L-Phenylalanine + Tetrahydrobiopterin + Oxygen <=> L-Tyrosine + 4a-Hydroxytetrahydrobiopterin (R07211, EC 1.14.16.1). Catalysed by phenylalanine-4-hydroxylase: FUA48_00920.
- 7,8-Dihydrobiopterin => Tetrahydrobiopterin. Tetrahydrobiopterin + NADP+ <=> 7,8-Dihydrobiopterin + NADPH + H+ (R11765, EC 1.5.1.3). Catalysed by dihydrofolate reductase: FUA48_06590.
- Chorismate => 4-Amino-4-deoxychorismate. Chorismate + L-Glutamine <=> 4-Amino-4-deoxychorismate + L-Glutamate (R01716, EC 2.6.1.85). Catalysed by para-aminobenzoate synthetase component I: FUA48_13275.
- THF-polyglutamate <=> THF-polyglutamate. ATP + THF-polyglutamate(n) + L-Glutamate <=> ADP + Orthophosphate + THF-polyglutamate(n+1) (R04241, EC 6.3.2.17). Catalysed by dihydrofolate synthase / folylpolyglutamate synthase: FUA48_06950.
